Organism: Daucus carota
Source: MapMan bin assignment (PLAZA 5.0)

Genes assigned to this bin (2):
- DCAR_022720
- DCAR_028640

MapMan bin: Protein modification > targeting peptide maturation > mitochondrion > MPP mitochondrial signal peptidase heterodimer > subunit alpha
Identifier: 18.11.2.2.1
Parent bin: Protein modification > targeting peptide maturation > mitochondrion > MPP mitochondrial signal peptidase heterodimer
